Succinyl-CoA degradation in Gymnorhina tibicen

Class: Ketone metabolism. Proteins placed by automatic annotation (unreviewed entries).

Other members. Genes: Oxct1 (GYMTIB_R04260, A0A7L1AM50)
